Organism: Panicum hallii
Source: MapMan bin assignment (PLAZA 5.0)

Genes assigned to this bin (2):
- Pahal.3G322950
- Pahal.7G001200

MapMan bin: RNA biosynthesis > RNA polymerase I-dependent transcription > transcription initiation factor (CCG/MEE12)
Identifier: 15.2.3
Parent bin: RNA biosynthesis > RNA polymerase I-dependent transcription
